Organism: Alkaliphilus metalliredigens QYMF. Proteins placed by automatic annotation (unreviewed entries).

Sub-pathway: D-glyceraldehyde 3-phosphate and acetaldehyde from 2-deoxy-alpha-D-ribose 1-phosphate
Step 2 of 2: deoxyribose-phosphate aldolase (EC 4.1.2.4). Genes: deoC (Amet_2897, A6TS79)
  2-deoxy-D-ribose 5-phosphate = D-glyceraldehyde 3-phosphate + acetaldehyde [RHEA:12821]

Pathway: 2-deoxy-D-ribose 1-phosphate degradation (carbohydrate degradation) in Alkaliphilus metalliredigens QYMF.
